Organism: Roseicyclus persicicus. Proteins placed by automatic annotation (unreviewed entries).

Sub-pathway: dUMP from dCTP (dUTP route)
Step 2 of 2: dUTP diphosphatase (EC 3.6.1.23). Genes: dut (HCU73_05885, A0A7X6JYU4)
  dUTP + H2O = dUMP + diphosphate + H(+) [RHEA:10248]

Pathway: dUMP biosynthesis (pyrimidine metabolism) in Roseicyclus persicicus.
